Carotenoid biosynthesis - Fuscovulum ytuae
KEGG pathway fyt00906
Organism: Fuscovulum ytuae (Prokaryotes > Bacteria > Alphaproteobacteria > Fuscovulum)
The steps and any description are KEGG's general ones. This genome's genes are matched to them by orthology.
Only part of this genome's gene assignments is listed here.
Class: Metabolism > Metabolism of terpenoids and polyketides

[Lycopene biosynthesis, geranylgeranyl-PP => lycopene (module M00097, complete in this genome)]
(1) Geranylgeranyl diphosphate => Prephytoene diphosphate. 2 Geranylgeranyl diphosphate <=> Diphosphate + Prephytoene diphosphate (R02065, EC 2.5.1.32). Catalysed by 15-cis-phytoene synthase: QF092_06635.
(2) Prephytoene diphosphate => 15-cis-Phytoene. Prephytoene diphosphate <=> Diphosphate + 15-cis-Phytoene (R04218, EC 2.5.1.32). Catalysed by 15-cis-phytoene synthase: QF092_06635.
(3) 15-cis-Phytoene => 15,9'-dicis-Phytofluene. Reaction R09653.
(4) 15,9'-dicis-Phytofluene => 9,15,9'-tricis-zeta-Carotene. Reaction R09654.
(5) 9,15,9'-tricis-zeta-Carotene => 9,9'-dicis-zeta-Carotene. Reaction R09655.
(6) 9,9'-dicis-zeta-Carotene => 7,9,9'-tricis-Neurosporene. Reaction R09656.
(7) 7,9,9'-tricis-Neurosporene => 7,9,7',9'-tetracis-Lycopene. Reaction R09658.
(8) 7,9,7',9'-tetracis-Lycopene => Lycopene. Reaction R07512.
(9) From the product of step 2: 15-cis-Phytoene => all-trans-Phytofluene. 15-cis-Phytoene + Acceptor <=> all-trans-Phytofluene + Reduced acceptor (R09692, EC 1.3.99.28, 1.3.99.29, 1.3.99.31). Catalysed by phytoene desaturase: QF092_06640.
(10) all-trans-Phytofluene => all-trans-zeta-Carotene. all-trans-Phytofluene + Acceptor <=> all-trans-zeta-Carotene + Reduced acceptor (R04787, EC 1.3.99.28, 1.3.99.29, 1.3.99.31). Catalysed by phytoene desaturase: QF092_06640.
(11) all-trans-zeta-Carotene => all-trans-Neurosporene. all-trans-zeta-Carotene + Reduced acceptor + Oxygen <=> all-trans-Neurosporene + 2 H2O + Acceptor (R04798, EC 1.3.99.26, 1.3.99.28, 1.3.99.31). Catalysed by phytoene desaturase: QF092_06640.
(12) all-trans-Neurosporene => Lycopene. all-trans-Neurosporene + Reduced acceptor + Oxygen <=> Lycopene + Acceptor + 2 H2O (R04800, EC 1.3.99.26, 1.3.99.31). Catalysed by phytoene desaturase: QF092_06640.

[Spirilloxanthin biosynthesis, bacteria, lycopene => spirilloxanthin (module M01039, complete in this genome)]
(1) Lycopene => 1-Hydroxy-1,2-dihydrolycopene. Lycopene + H2O <=> 1-Hydroxy-1,2-dihydrolycopene (R07519, EC 4.2.1.131). Catalysed by carotenoid 1,2-hydratase: QF092_06625.
(2) 1-Hydroxy-1,2-dihydrolycopene => 3,4-Dehydrorhodopin. 1-Hydroxy-1,2-dihydrolycopene + Acceptor <=> 3,4-Dehydrorhodopin + Reduced acceptor (R07520, EC 1.3.99.27). Catalysed by 1-hydroxycarotenoid 3,4-desaturase: crtI (QF092_06620).
(3) 3,4-Dehydrorhodopin => Anhydrorhodovibrin. 3,4-Dehydrorhodopin + S-Adenosyl-L-methionine <=> Anhydrorhodovibrin + S-Adenosyl-L-homocysteine (R07521, EC 2.1.1.210). Catalysed by demethylspheroidene O-methyltransferase: QF092_06610.
(4) Anhydrorhodovibrin => Rhodovibrin. Anhydrorhodovibrin + H2O <=> Rhodovibrin (R07522, EC 4.2.1.131). Catalysed by carotenoid 1,2-hydratase: QF092_06625.
(5) Rhodovibrin <=> Hydroxyspirilloxanthin (R07523, EC 1.3.99.27). Catalysed by 1-hydroxycarotenoid 3,4-desaturase: crtI.
(6) Hydroxyspirilloxanthin => Spirilloxanthin. Hydroxyspirilloxanthin + S-Adenosyl-L-methionine <=> Spirilloxanthin + S-Adenosyl-L-homocysteine (R07524, EC 2.1.1.210). Catalysed by demethylspheroidene O-methyltransferase: QF092_06610.

[Further reactions]
  gamma-Carotene => 1'-Hydroxy-gamma-carotene. gamma-Carotene + H2O <=> 1'-Hydroxy-gamma-carotene (R07516, EC 4.2.1.131). Catalysed by carotenoid 1,2-hydratase: QF092_06625.
  1'-Hydroxy-1',2'-dihydro-beta,psi-caroten-4'-one => Thiothece-474. 1'-Hydroxy-1',2'-dihydro-beta,psi-caroten-4'-one + S-Adenosyl-L-methionine <=> Thiothece-474 + S-Adenosyl-L-homocysteine (R12753, EC 2.1.1.210). Catalysed by demethylspheroidene O-methyltransferase: QF092_06610.
  Prephytoene diphosphate => 15-cis-Phytoene. Prephytoene diphosphate <=> all-trans-Phytoene + Diphosphate (R07270, EC 2.5.1.32). Catalysed by 15-cis-phytoene synthase: QF092_06635.
  all-trans-Neurosporene => Chloroxanthin. all-trans-Neurosporene + H2O <=> Chloroxanthin (R07532, EC 4.2.1.131). Catalysed by carotenoid 1,2-hydratase: QF092_06625.
  Chloroxanthin => 3,4-Dihydrospheroidene. Chloroxanthin + S-Adenosyl-L-methionine <=> 3,4-Dihydrospheroidene + S-Adenosyl-L-homocysteine (R07533, EC 2.1.1.210). Catalysed by demethylspheroidene O-methyltransferase: QF092_06610.
  Chloroxanthin <=> Demethylspheroidene (R07534, EC 1.3.99.27). Catalysed by 1-hydroxycarotenoid 3,4-desaturase: crtI.
  Demethylspheroidene => Spheroidene. Demethylspheroidene + S-Adenosyl-L-methionine <=> Spheroidene + S-Adenosyl-L-homocysteine (R07535, EC 2.1.1.210). Catalysed by demethylspheroidene O-methyltransferase: QF092_06610.
  Spheroidene => Hydroxyspheroidene. Spheroidene + H2O <=> Hydroxyspheroidene (R07536, EC 4.2.1.131). Catalysed by carotenoid 1,2-hydratase: QF092_06625.
  Hydroxyspheroidene => Hydroxyspheroidenone. Hydroxyspheroidene + 2 Oxygen + 4 Reduced ferredoxin + 4 H+ <=> Hydroxyspheroidenone + 3 H2O + 4 Oxidized ferredoxin (R07538, EC 1.14.15.9). Catalysed by spheroidene monooxygenase: QF092_06645.
  Spheroidene => Spheroidenone. Spheroidene + 2 Oxygen + 4 Reduced ferredoxin + 4 H+ <=> Spheroidenone + 3 H2O + 4 Oxidized ferredoxin (R07537, EC 1.14.15.9). Catalysed by spheroidene monooxygenase: QF092_06645.
  Spheroidenone => Hydroxyspheroidenone. Spheroidenone + H2O <=> Hydroxyspheroidenone (R07539, EC 4.2.1.131). Catalysed by carotenoid 1,2-hydratase: QF092_06625.
  1-Hydroxy-1,2-dihydrolycopene => 3,4-Dihydroanhydrorhodovibrin. 1-Hydroxy-1,2-dihydrolycopene + S-Adenosyl-L-methionine <=> 3,4-Dihydroanhydrorhodovibrin + S-Adenosyl-L-homocysteine (R07527, EC 2.1.1.210). Catalysed by demethylspheroidene O-methyltransferase: QF092_06610.
  3,4-Dihydroanhydrorhodovibrin => 3',4'-Dihydrorhodovibrin. 3,4-Dihydroanhydrorhodovibrin + H2O <=> 3',4'-Dihydrorhodovibrin (R07528, EC 4.2.1.131). Catalysed by carotenoid 1,2-hydratase: QF092_06625.
  3',4'-Dihydrorhodovibrin => 3,4,3',4'-Tetrahydrospirilloxanthin. 3',4'-Dihydrorhodovibrin + S-Adenosyl-L-methionine <=> 3,4,3',4'-Tetrahydrospirilloxanthin + S-Adenosyl-L-homocysteine (R07529, EC 2.1.1.210). Catalysed by demethylspheroidene O-methyltransferase: QF092_06610.
  Spirilloxanthin => 2-Ketospirilloxanthin. Spirilloxanthin + 2 Oxygen + 4 Reduced ferredoxin + 4 H+ <=> 2-Ketospirilloxanthin + 3 H2O + 4 Oxidized ferredoxin (R07525, EC 1.14.15.9). Catalysed by spheroidene monooxygenase: QF092_06645.
  2-Ketospirilloxanthin => 2,2'-Diketospirilloxanthin. 2-Ketospirilloxanthin + 2 Oxygen + 4 Reduced ferredoxin + 4 H+ <=> 2,2'-Diketospirilloxanthin + 3 H2O + 4 Oxidized ferredoxin (R07526, EC 1.14.15.9). Catalysed by spheroidene monooxygenase: QF092_06645.
  Chlorobactene => Hydroxychlorobactene. Chlorobactene + H2O <=> Hydroxychlorobactene (R07543, EC 4.2.1.131). Catalysed by carotenoid 1,2-hydratase: QF092_06625.
  1'-Hydroxy-gamma-carotene <=> 1'-Hydroxytorulene (R07517, EC 1.14.99.-). Catalysed by 1-hydroxycarotenoid 3,4-desaturase: crtI.

[Modules complete in this genome]
  Lycopene biosynthesis, geranylgeranyl-PP => lycopene (M00097)
  Spirilloxanthin biosynthesis, bacteria, lycopene => spirilloxanthin (M01039)
